A KEGG organism pathway
Organism: Methanothermus fervidus (Prokaryotes > Archaea > Methanobacteriota > Methanothermus)
Projected from a reference pathway through KEGG orthologs, so not all of it need apply to this organism.

## Genes
  Mfer_0519: Proteasome-activating nucleotidase [K03420]
  Mfer_0821: proteasome endopeptidase complex, alpha subunit [K03432; EC 3.4.25.1]
  Mfer_0392: proteasome endopeptidase complex, beta component [K03433; EC 3.4.25.1]

The pathway described above: Proteasome - Methanothermus fervidus
KEGG pathway mfv03050
Class: Genetic Information Processing > Folding, sorting and degradation
